SNX33: predicted functional interactions
Reactome functional interaction network. Organism: Homo sapiens.

SNX33 has a predicted functional interaction (classifier score) with DNM1 (0.91), DNM2 (0.91), DNM3 (0.91), FCHSD2 (0.91), SNX8 (0.92), SNX9 (0.93).